Fructose and mannose metabolism - Arcobacter cloacae
KEGG pathway aclo00051
Organism: Arcobacter cloacae (Prokaryotes > Bacteria > Campylobacterota > Arcobacter)
Projected from a reference pathway through KEGG orthologs, so not all of it need apply to this organism.
Class: Metabolism > Carbohydrate metabolism

Reactions:
D-Mannose 6-phosphate <=> D-Mannose 1-phosphate (R01818, EC 5.4.2.8). Catalysed by phosphomannomutase / phosphoglucomutase: ACLO_2032, ACLO_0925.
D-Fructose 1,6-bisphosphate => D-Fructose 6-phosphate. D-Fructose 1,6-bisphosphate + H2O <=> D-Fructose 6-phosphate + Orthophosphate (R00762, EC 3.1.3.11). Catalysed by fructose-1,6-bisphosphatase I: fbp (ACLO_1347).
D-Fructose 1,6-bisphosphate <=> D-Glyceraldehyde 3-phosphate. D-Fructose 1,6-bisphosphate <=> Glycerone phosphate + D-Glyceraldehyde 3-phosphate (R01068, EC 4.1.2.13). Catalysed by fructose-bisphosphate aldolase, class II: fbaA (ACLO_0489).
D-Glyceraldehyde 3-phosphate <=> Glycerone phosphate (R01015, EC 5.3.1.1). Catalysed by triosephosphate isomerase (TIM): tpiA (ACLO_2422).
D-Fructose 1-phosphate <=> Glycerone phosphate + D-Glyceraldehyde (R02568, EC 4.1.2.13). Catalysed by fructose-bisphosphate aldolase, class II: fbaA.
L-Fuculose 1-phosphate => (S)-Lactaldehyde + Glycerone phosphate. L-Fuculose 1-phosphate <=> Glycerone phosphate + (S)-Lactaldehyde (R02262, EC 4.1.2.17). Catalysed by L-fuculose-phosphate aldolase: ACLO_1457.
D-Allose 6-phosphate <=> D-Allulose 6-phosphate (R09030, EC 5.3.1.6). Catalysed by ribose 5-phosphate isomerase B: rpiB (ACLO_0783).
